Organism: Dyadobacter fermentans DSM 18053. Proteins placed by automatic annotation (unreviewed entries).

Sub-pathway: prephenate from chorismate
Step 1 of 1: chorismate mutase (EC 5.4.99.5); prephenate dehydratase (EC 4.2.1.51). Genes: Dfer_2767 (C6W3K5)
  chorismate = prephenate [RHEA:13897]
  prephenate + H(+) = 3-phenylpyruvate + CO2 + H2O [RHEA:21648]

Pathway: prephenate biosynthesis (metabolic intermediate biosynthesis) in Dyadobacter fermentans DSM 18053.
